Target: Rnls
Organism: Rattus norvegicus (translated from human by orthology)
Evidence: text mining, prediction, high-throughput screens or automatic expansion of pathway diagrams; not curated as such by hand
Identifier: Q5U2W9
Protein name: Renalase

Text-mined or predicted regulation:
- Transcription factors without a cited paper, each regulates transcription of Rnls: A0A8I5ZMQ8 [JASPAR, PAZAR, DoRothEA confidence C]; A6KC47, E2f4, Esr1, Ets1, Gata2, Gata3, Hnf4a, Mitf, Prdm14, Runx1, Tfap2c [PAZAR, DoRothEA confidence D]; Foxa1 [HOCOMOCO, JASPAR, PAZAR, DoRothEA confidence C]